Multi-process regulation > PEB protein-dependent signalling > regulatory protein (PEBP)
Avicennia marina, MapMan bin assignment (PLAZA 5.0)

Identifier: 27.8.1
Parent bin: Multi-process regulation > PEB protein-dependent signalling

Genes assigned to this bin (5):
- MSTRG.339
- MSTRG.21047
- MSTRG.7491
- MSTRG.27412
- MSTRG.19257
